One subsystem of EMBL GEMs Novispirillum itersonii subsp itersonii ATCC 12639, a genome-scale metabolic model of Novispirillum itersonii subsp itersonii ATCC 12639: 18 reactions and 13 genes.
The model file names no subsystems; reactions are grouped by the subsystem or pathway that their identifiers have in BiGG, VMH, KEGG or MetaCyc, so a group may be only a fragment of its pathway.

1. Homoserine O trans acetylase, EC 2.3.1.31
   Acetyl-CoA + L-Homoserine <=> CoA + O Acetyl L homoserine  (cytosol)
   Genes: WP_019643855.1 or WP_043742874.1 or (WP_019646876.1 and WP_043742874.1)

2. O acetylhomoserine  thiol  lyase, EC 2.5.1.49
   Hydrogen sulfide + O Acetyl L homoserine => Acetate + H+ + L-Homocysteine  (cytosol)
   Genes: WP_019643855.1 or WP_019646625.1

3. Adenosylhomocysteinase, EC 3.3.1.1
   S-Adenosyl-L-homocysteine + H2O <=> Adenosine + L-Homocysteine  (cytosol)
   Genes: WP_019645463.1

4. Homocysteine S-methyltransferase, EC 2.1.1.10
   S-Adenosyl-L-methionine + L-Homocysteine => S-Adenosyl-L-homocysteine + H+ + L-Methionine  (cytosol)
   Genes: WP_019647152.1

5. Cytosine 5 methyltransferase, EC 2.1.1.37
   S-Adenosyl-L-methionine + Cytosine <=> S-Adenosyl-L-homocysteine + H+ + 5-Methylcytosine  (cytosol)

6. Methionine adenosyltransferase, EC 2.5.1.6
   ATP + H2O + L-Methionine => S-Adenosyl-L-methionine + Phosphate + Diphosphate  (cytosol)
   Genes: WP_026345175.1

7. Methionine g lyase, EC 4.4.1.11
   H2O + L-Methionine => 2-Oxobutanoate + Ammonium + Methanethiol  (cytosol)
   Genes: WP_019646347.1 or WP_019646625.1

8. Methionine oxidation (spontaneous)
   Hydrogen peroxide + L-Methionine => H2O + L-Methionine Sulfoxide  (cytosol)
   Genes: none (spontaneous)

9. L-methionine-S-oxide reductase, EC 1.8.4.14
   L-Methionine Sulfoxide + Reduced thioredoxin => H2O + L-Methionine + Oxidized thioredoxin  (cytosol)
   Genes: WP_019647041.1 or WP_081628629.1

10. Methionine oxidation 2 (spontaneous)
   Hydrogen peroxide + L-Methionine => H2O + L-methionine-R-sulfoxide  (cytosol)
   Genes: none (spontaneous)

11. L-methionine-R-sulfoxide reductase, EC 1.8.4.14
   L-methionine-R-sulfoxide + Reduced thioredoxin => H2O + L-Methionine + Oxidized thioredoxin  (cytosol)
   Genes: WP_081628629.1

12. Methionine synthase, EC 2.1.1.13
   5-Methyltetrahydrofolate + L-Homocysteine => H+ + L-Methionine + 5,6,7,8-Tetrahydrofolate  (cytosol)
   Genes: WP_019646443.1

13. Metb1, EC 2.5.1.48
   L-Cysteine + O Acetyl L homoserine => Acetate + L-Cystathionine + H+  (cytosol)
   Genes: WP_019646625.1

14. Cystathionine b-lyase, EC 4.4.1.8
   L-Cystathionine + H2O => L-Homocysteine + Ammonium + Pyruvate  (cytosol)
   Genes: WP_019643473.1 or WP_019643699.1

15. Homoserine O-succinyltransferase, EC 2.3.1.46
   L-Homoserine + Succinyl-CoA => CoA + O-Succinyl-L-homoserine  (cytosol)

16. O-succinylhomoserine lyase (L-cysteine), EC 2.5.1.48
   L-Cysteine + O-Succinyl-L-homoserine => L-Cystathionine + H+ + Succinate  (cytosol)
   Genes: WP_019643855.1 or WP_019646625.1

17. O-succinylhomoserine lyase (H2S), EC 2.5.1.48
   Hydrogen sulfide + O-Succinyl-L-homoserine => H+ + L-Homocysteine + Succinate  (cytosol)
   Genes: WP_019643855.1 or WP_019646625.1

18. O succinylhomoserine lyase  elimination   reversible, EC 4.2.99.9
   H2O + O-Succinyl-L-homoserine => 2-Oxobutanoate + H+ + Ammonium + Succinate  (cytosol)
   Genes: WP_019646625.1

Genes: WP_019645463.1, WP_019643855.1, WP_019646625.1, WP_019643473.1, WP_019643699.1, WP_019647152.1, WP_043742874.1, WP_019646876.1, WP_026345175.1, WP_019646347.1, WP_019646443.1, WP_019647041.1, WP_081628629.1

Subsystem: Methionine Metabolism